Photosynthesis > photophosphorylation > chlororespiration > NADH dehydrogenase-like (NDH) complex > assembly and maintenance > Cpn60 chaperonin heterodimer > subunit alpha
Chenopodium quinoa, MapMan bin assignment (MapMan store resource 546)

Identifier: 1.1.8.1.6.2.1
Parent bin: Photosynthesis > photophosphorylation > chlororespiration > NADH dehydrogenase-like (NDH) complex > assembly and maintenance > Cpn60 chaperonin heterodimer

Genes assigned to this bin (4):
aur62017477-ra, aur62022776-ra, aur62029228-ra, aur62037798-ra
